Propanoate degradation in Paracidovorax wautersii

Class: Organic acid metabolism. Proteins placed by automatic annotation (unreviewed entries).

Member: aconitate hydratase (EC 4.2.1.3); 2-methylisocitrate dehydratase (EC 4.2.1.99). Genes: SAMN04489711_101320 (A0A1I1ZWA7)
  citrate = D-threo-isocitrate [RHEA:10336]
  (2S,3R)-3-hydroxybutane-1,2,3-tricarboxylate = 2-methyl-cis-aconitate + H2O [RHEA:17941]
